Polyprenyl Metabolism in Methylosinus trichosporium OB3b
Subsystem of EMBL GEMs Methylosinus trichosporium OB3b, a genome-scale metabolic model of Methylosinus trichosporium OB3b. It holds 3 reactions and 2 genes.
The model file names no subsystems; reactions are grouped by the subsystem or pathway that their identifiers have in BiGG, VMH, KEGG or MetaCyc, so a group may be only a fragment of its pathway.

1. Decaprenyl synthase (DPPS), EC 2.5.1.91
   Farnesyl diphosphate + 7 Isopentenyl diphosphate -> 7 Diphosphate + All trans Decaprenyl diphosphate  (cytosol)
   Genes: WP_003611202.1

2. Undecaprenyl-diphosphate synthase (UDPDPS)
   Isopentenyl diphosphate + All trans Decaprenyl diphosphate -> Diphosphate + Undecaprenyl diphosphate  (cytosol)
   Genes: WP_003611202.1

3. 2C-methyl-D-erythritol 2,4 cyclodiphosphate dehydratase (MECDPDH)
   2-C-methyl-D-erythritol 2,4-cyclodiphosphate + H+ -> 1-hydroxy-2-methyl-2-(E)-butenyl 4-diphosphate + H2O  (cytosol)
   Genes: WP_003609410.1

Genes: WP_003611202.1, WP_003609410.1